Pathway: Dorso-ventral axis formation - Lates calcarifer (barramundi perch)
KEGG pathway lcf04320
Organism: Lates calcarifer (barramundi perch) (Eukaryotes > Animals > Fishes > other Teleostei)
Genes are placed on KEGG's reference pathway by orthology. The organism may not use every step.
Class: Organismal Systems > Development and regeneration

## Interactions and regulation (reference wiring, genes placed by orthology)
- egfra/108894667 [EGFR] activates grb2b.
- sos2/108882268 [SOS] binds grb2b.
- kras/zgc:55558 binds grb2b.
- kras/zgc:55558 activates braf.
- braf phosphorylates map2k1.
- map2k1 phosphorylates mapk3/mapk1.
- mapk3/mapk1 phosphorylates ets1/etsrp.
- mapk3/mapk1 inhibits etv6.

## Genes
- piwil1 (108878443): piwi-like protein 1 [K02156]
- piwil2 (108878509): piwi-like protein 2 isoform X1 [K02156]
- fmn2b (108876777): LOW QUALITY PROTEIN: formin-2 [K02184]
- fmn2a (108897391): formin-2 [K02184]
- cpeb2 (108878939): cytoplasmic polyadenylation element-binding protein 2 isoform X1 [K02602]
- 108882817: cytoplasmic polyadenylation element-binding protein 4 isoform X1 [K02602]
- cpeb3 (108886289): cytoplasmic polyadenylation element-binding protein 3 isoform X1 [K02602]
- cpeb1b (108887837): cytoplasmic polyadenylation element-binding protein 1 isoform X1 [K02602]
- cpeb4b (108893649): cytoplasmic polyadenylation element-binding protein 4b isoform X1 [K02602]
- ets1 (108898830): C-ets-1 [K02678]
- etsrp (108899400): C-ets-1 [K02678]
- 108882268: son of sevenless homolog 1 isoform X2 [K03099]
- sos2 (108886692): LOW QUALITY PROTEIN: son of sevenless homolog 2 [K03099]
- etv6 (108901388): transcription factor ETV6 isoform X1 [K03211]
- egfra (108883329): epidermal growth factor receptor [K04361; EC 2.7.10.1]
- 108894667: melanoma receptor tyrosine-protein kinase [K04361; EC 2.7.10.1]
- grb2b (108898666): growth factor receptor-bound protein 2b [K04364]
- braf (108897545): serine/threonine-protein kinase B-raf isoform X1 [K04365; EC 2.7.11.1]
- map2k1 (108886445): dual specificity mitogen-activated protein kinase kinase 1 [K04368; EC 2.7.12.2]
- mapk3 (108881026): mitogen-activated protein kinase 3 [K04371; EC 2.7.11.24]
- mapk1 (108891348): mitogen-activated protein kinase 1 [K04371; EC 2.7.11.24]
- kras (108875379): GTPase KRas isoform X1 [K07827]
- zgc:55558 (108881007): GTPase KRas [K07827]
- notch2 (108877344): Notch 2 [K20994]
- notch3 (108903003): Notch 3 [K20995]
